(S)-3-hydroxy-3-methylglutaryl-CoA degradation in Panicum hallii var. hallii

Class: Metabolic intermediate metabolism. Proteins placed by automatic annotation (unreviewed entries).

Sub-pathway: acetoacetate from (S)-3-hydroxy-3-methylglutaryl-CoA
Step 1 of 1: hydroxymethylglutaryl-CoA lyase (EC 4.1.3.4). Genes: GQ55_8G022700 (A0A2T7CJU4), GQ55_5G419700 (A0A2T7DP33), GQ55_3G021100 (A0A2T7E4V6)
  (3S)-3-hydroxy-3-methylglutaryl-CoA = acetoacetate + acetyl-CoA [RHEA:24404]
